# Neuroactive ligand signaling - Acanthopagrus latus (yellowfin seabream)
KEGG pathway alat04082
Organism: Acanthopagrus latus (yellowfin seabream) (Eukaryotes > Animals > Fishes > other Teleostei)
Projected from a reference pathway through KEGG orthologs, so not all of it need apply to this organism.
Class: Environmental Information Processing > Signaling molecules and interaction

Neuroactive ligand signaling is a process where receptors and ligands on the cell membrane initiate intracellular signaling pathways. It plays a crucial role in the development of various brain disorders.

## Interactions and regulation (reference wiring, genes placed by orthology)
* Key: -> activation, -| inhibition, => induced expression, =| repressed expression, --- binding, -+- dissociation, ..> indirect effect, -/- lost interaction, ... state change.
* L-Glutamate is linked to grm1a group (grm1a, grm1b, grm5b, grm5a), grm2a group (grm2a, grm2b, grm3, grm6b, grm6a, grm7, grm8b, grm8a, 119023090 [GRM7]), grin3a group (grin3a, grin3bb, grin3ba, grin1b, grin1a, grin2aa, grin2ba, grin2bb, grin2ca, grin2db, grin2da, 119010326 [GRIN2C]), gria1a group (gria1a, gria2b, gria4a, gria4b, 119031592 [GRIA1], 119024484 [GRIA2], 119030977 [GRIA3]), grik1a group (grik1a, grik1b, grik2, grik3, grik4, grik5, 119012681 [GRIK2], 119017205 [GRIK5]) and slc1a1 group (slc1a1, slc1a9, slc1a2a, slc1a2b, slc1a3a, slc1a6, slc1a7a, slc1a8a, slc1a7b, slc1a8b, 119030060 [SLC1A3], 119011085 [SLC1A6]) (relation type not given)
* grm1a group -> 119019628 [GNAQ]/119030309 [GNAQ]; gnas/119021085 [GNAS]
* 119019628 [GNAQ]/119030309 [GNAQ] -> plcb2 group (plcb2, plcb1l, plcb3, 119012330 [PLCB], 119034103 [PLCB])
* plcb2 group is linked to prkcaa group (prkcaa, prkcg, si:ch73-374l24.1, 119014168 [PRKCB], 119017686 [PRKCB]) via Diacylglycerol
* gnas/119021085 [GNAS] -> adcy2a group (adcy2a, adcy2b, adcy3a, adcy5, adcy7, adcy8, adcy9a, 119011864 [ADCY1], 119027991 [ADCY1], 119012484 [ADCY3], 119022541 [ADCY6], 119023298 [ADCY6], si:dkey-206f10.1, si:ch211-132f19.7, 119014314 [ADCY9])
* adcy2a group is linked to prkacaa group (prkacaa, prkacab, prkacba, 119011561 [PKA]) via 3',5'-Cyclic AMP
* grm2a group -> gnb5b group (gnb5b, gnb5a, gnai3, gnai1, gnao1b, gnao1a, gnb1b, gnb1a, gnb2, gnb3a, gnb3b, gng3, gng7, gng10, gngt1, gngt2b, gng13a, gng13b, gng12a, gng12b, gng8, 119021036 [GNAI], 119021196 [GNAI], 119024653 [GNAI], 119034185 [GNG4], 119010531 [GNG5], si:dkey-204f11.64, 119028411 [GNG5], si:ch211-286b5.5, 119004573 [GNG2], 119013498 [GNG12], 119028980 [GNB4])
* gnb5b group -| adcy2b group (adcy2a, adcy2b, adcy3a, adcy5, adcy7, adcy8, adcy9a, gabrr3a, 119011864 [ADCY1], 119027991 [ADCY1], 119012484 [ADCY3], 119022541 [ADCY6], 119023298 [ADCY6], si:dkey-206f10.1, si:ch211-132f19.7, 119014314 [ADCY9], 119011985 [GABRR])
* Calcium cation/Sodium cation is linked to grin3a group (relation type not given)
* Sodium cation is linked to gria1a group (relation type not given)
* L-Adrenaline/L-Noradrenaline is linked to adra1d group (adra1d, adra1aa, adra1ab, 119008124 [ADRA1B], 119030785 [ADRA1B]), adrb1/adrb2a/119031716 [ADRB2], adra2a group (adra2a, adra2b, adra2db, adra2c, 119033427 [ADRA2A], 119029457 [ADRA2B], 119018183 [ADRA2C], 119027336 [ADRA2C]) and slc6a2 (relation type not given)
* adra1d group -> gna11b group (gna11b, 119028320 [GNA11], 119019628 [GNAQ], 119030309 [GNAQ])
* gna11b group -> plcb2 group
* adra2a group -> gnb5b group
* gnb5b group -| adcy2a group
* adrb1/adrb2a/119031716 [ADRB2] -> gnas/119021085 [GNAS]
* L-Adrenaline/L-Noradrenaline is linked to slc18a2/119014167 [SLC18A1_2]/119020254 [SLC18A1_2] (relation type not given)
* Sodium cation/Calcium cation is linked to grik1a group (relation type not given)
* L-Glutamate is linked to slc17a7a group (slc17a7a, slc17a6b, slc17a8, 119009539 [SLC17A6_7_8], 119024116 [SLC17A6_7_8]) (relation type not given)
* Histamine is linked to hrh1 and hrh2a/hrh2b (relation type not given)
* hrh2a/hrh2b -> gnas/119021085 [GNAS]
* hrh1 -> gna11b group
* Histamine is linked to slc18a2/119014167 [SLC18A1_2]/119020254 [SLC18A1_2] (relation type not given)
* 4-Aminobutanoate is linked to gabbr1a group (gabbr1a, gabbr1b, gabbr2, 119006779 [GABBR]), gabrr3a group (gabrr3a, gabra2a, gabra6a, gabra4, gabra5, gabra6b, gabra1, gabra3, gabrb1, gabrb2a, gabrb3, gabrd, gabrg1, gabrg2, gabrzb, gabrb4, 119011985 [GABRR], 119007941 [GABRA], 119015471 [GABRA], 119015478 [GABRB], 119031956 [GABRB], 119029218 [GABRG]) and slc6a1b group (slc6a1b, slc6a1a, slc6a1l, slc6a11b, 119017227 [SLC6A12]) (relation type not given)
* gabbr1a group -> gnb5b group
* Glycine is linked to glra1 group (glra1, glrbb, glra3, 119022301 [GLRB]) and slc6a9/slc6a5 (relation type not given)
* Cl- is linked to glra1 group (relation type not given)
* 4-Aminobutanoate is linked to slc32a1/119012431 [SLC32A]/119023133 [SLC32A] (relation type not given)
* ATP/ADP/UTP is linked to p2ry1 group (p2ry1, p2ry4, 119022359 [P2RY1], 119030424 [P2RY2], 119027460 [P2RY4], 119030411 [P2RY6]) (relation type not given)
* p2ry1 group -> gna11b group
* Acetylcholine is linked to chrm3a group (chrm3a, chrm5a, chrm5b, 119010303 [CHRM3], 119024172 [CHRM3]), chrm2a group (chrm2a, chrm4a, chrm4b, 119025071 [CHRM2]) and chrna3 group (chrna3, chrna4b, chrna11, chrnb2, chrnb5a, chrnb4, chrna6, 119005738 [CHRNA7], 119007925 [CHRNA7], 119018796 [CHRNA7], 119025121 [CHRNA7], 119028579 [CHRNA7], 119008126 [CHRNB2], 119008077 [CHRNA6]) (relation type not given)
* chrm2a group -> gnb5b group
* chrm3a group -> gna11b group
* Glycine is linked to slc32a1/119012431 [SLC32A]/119023133 [SLC32A] (relation type not given)
* ADP/UDP-glucose is linked to p2ry12/119031743 [P2RY13] (relation type not given)
* p2ry12/119031743 [P2RY13] -> gnb5b group
* ATP is linked to p2rx2 group (p2rx2, p2rx1, p2rx3a, p2rx3b, p2rx4b, p2rx5, 119030683 [P2RX5]) (relation type not given)
* ATP is linked to adora1b/119004630 [ADORA3] (relation type not given)
* adora1b/119004630 [ADORA3] -> gnas/119021085 [GNAS]
* Adenosine is linked to adora2aa/adora2ab/adora2b (relation type not given)
* adora2aa/adora2ab/adora2b -> gnb5b group
* Sodium cation/Calcium cation is linked to p2rx2 group (relation type not given)
* ache/119032703 [ACHE] is linked to chata/119009317 [CHAT] via Choline
* chata/119009317 [CHAT] is linked to slc18a3b/slc18a3a via Acetylcholine
* Sodium cation/Calcium cation is linked to chrna3 group (relation type not given)
* 119015148 [POMC]/119017367 [POMC] -> mc4r
* mc4r -> gnas/119021085 [GNAS]
* ATP is linked to slc17a9b/119022195 [SLC17A9] (relation type not given)
* Dopamine is linked to drd1a/drd1b/119013105 [DRD1], drd5a/119010341 [DRD5]/119034127 [DRD5], drd2l group (drd2l, drd2a, drd3, drd4b, drd4a, drd4-rs, 119022136 [DRD2]) and slc6a3 (relation type not given)
* drd1a/drd1b/119013105 [DRD1] -> 119019628 [GNAQ]/119030309 [GNAQ]
* drd2l group -> gnb5b group
* gnb5b group -| adcy5
* drd5a/119010341 [DRD5]/119034127 [DRD5] -> gnas group (gnas, 119008535 [GNAL], 119011050 [GNAL], 119021085 [GNAS])
* gnas group -> adcy5
* adcy5 is linked to prkacaa group via 3',5'-Cyclic AMP
* Dopamine is linked to slc18a2/119014167 [SLC18A1_2]/119020254 [SLC18A1_2] (relation type not given)
* asip2b/119018282 [AGRP] -| mc4r
* 119015148 [POMC]/119017367 [POMC] -> ogfr group (ogfr, ogfrl1, oprd1b, oprd1a, oprk1, oprl1, oprm1, 119021902 [OGFR], 119008246 [OPRK1])
* ogfr group -> gnb5b group
* pdyn -> ogfr group
* tac1/119010205 [TAC4] -> tacr1a/119030063 [TACR1]
* tacr1a/119030063 [TACR1] -> gna11b group
* Serotonin is linked to htr2aa/htr2cl1/htr2b, htr4 group (htr4, htr6, htr7c, 119008125 [HTR4], 119028483 [HTR4], si:dkey-247m21.3, 119033689 [HTR7]), htr1b group (htr1b, htr1aa, htr1fa, htr1ab, htr1d, htr5ab, 119013140 [HTR1]), htr3a group (htr3a, 119009958 [HTR3], 119010229 [HTR3], 119010230 [HTR3], 119014313 [HTR3]) and slc6a4a/slc6a4b (relation type not given)
* htr1b group -> gnb5b group
* htr4 group -> gnas/119021085 [GNAS]
* htr2aa/htr2cl1/htr2b -> gna11b group
* tac1 -> tacr2
* tacr2 -> gna11b group
* tac3a -> tacr3l/tacr3a
* tacr3l/tacr3a -> gna11b group
* Sodium cation is linked to htr3a group (relation type not given)
* Serotonin is linked to slc18a2/119014167 [SLC18A1_2]/119020254 [SLC18A1_2] (relation type not given)

## Genes
* 119009317: choline O-acetyltransferase-like [K00623; EC 2.3.1.6]
* chata (119034043): choline O-acetyltransferase [K00623; EC 2.3.1.6]
* ache (119027590): acetylcholinesterase isoform X1 [K01049; EC 3.1.1.7]
* 119032703: cAMP-regulated D2 protein [K01049; EC 3.1.1.7]
* si:ch73-374l24.1 (119014663): protein kinase C alpha type isoform X1 [K02677; EC 2.7.11.13]
* prkcaa (119019491): protein kinase C, alpha, a isoform X1 [K02677; EC 2.7.11.13]
* 119025071: muscarinic acetylcholine receptor M2-like [K04130]
* chrm2a (119032827): muscarinic acetylcholine receptor M2a [K04130]
* 119010303: muscarinic acetylcholine receptor M1-like isoform X1 [K04131]
* 119024172: dopamine D2-like receptor [K04131]
* chrm3a (119033203): muscarinic acetylcholine receptor M3 [K04131]
* chrm4a (119015645): muscarinic acetylcholine receptor M4 [K04132]
* chrm4b (119024231): muscarinic acetylcholine receptor M4 [K04132]
* chrm5a (119004379): muscarinic acetylcholine receptor M5a [K04133]
* chrm5b (119013080): muscarinic acetylcholine receptor M5b [K04133]
* adra1aa (119019620): adrenoceptor alpha 1Aa [K04135]
* adra1ab (119029466): alpha-1A adrenergic receptor isoform X1 [K04135]
* 119008124: alpha-1A adrenergic receptor-like [K04136]
* 119030785: alpha-1A adrenergic receptor-like [K04136]
* adra1d (119019940): alpha-1A adrenergic receptor [K04137]
* adra2a (119028598): adrenergic receptor alpha-2A [K04138]
* 119033427: adrenergic receptor alpha-2A [K04138]
* adra2b (119018930): adrenergic receptor alpha-2B [K04139]
* 119029457: adrenergic receptor alpha-2B [K04139]
* adra2db (119006894): adrenergic receptor alpha-2C [K04140]
* adra2c (119017323): adrenergic receptor alpha-2C [K04140]
* 119018183: adrenergic receptor alpha-2C [K04140]
* 119027336: adrenergic receptor alpha-2C [K04140]
* adrb1 (119010163): beta-1 adrenergic receptor [K04141]
* adrb2a (119007839): adrenoceptor beta 2, surface a [K04142]
* 119031716: beta-2 adrenergic receptor-like [K04142]
* drd1a (119006937): D(1) dopamine receptor [K04144]
* 119013105: dopamine receptor D1 [K04144]
* drd1b (119031974): dopamine receptor D1b [K04144]
* drd2l (119006750): dopamine receptor D2 like [K04145]
* drd2a (119013313): dopamine receptor D2a [K04145]
* 119022136: dopamine receptor D2 [K04145]
* drd3 (119008825): dopamine receptor D3 [K04146]
* drd4b (119017917): dopamine receptor D4 [K04147]
* drd4a (119024021): dopamine receptor D4 [K04147]
* drd4-rs (119032236): dopamine receptor D4 [K04147]
* hrh1 (119021269): histamine H1 receptor [K04149]
* hrh2a (119007158): histamine receptor H2a [K04150]
* hrh2b (119030753): histamine receptor H2b [K04150]
* htr1b (119004654): 5-hydroxytryptamine receptor 1 [K04153]
* 119013140: 5-hydroxytryptamine receptor 1 [K04153]
* htr1aa (119019576): 5-hydroxytryptamine receptor 1 [K04153]
* htr1fa (119025289): 5-hydroxytryptamine receptor 1 [K04153]
* htr1ab (119030051): 5-hydroxytryptamine receptor 1 [K04153]
* htr1d (119034277): 5-hydroxytryptamine receptor 1 [K04153]
* htr2aa (119025914): 5-hydroxytryptamine receptor 2A isoform X1 [K04157]
* htr2cl1 (119027827): 5-hydroxytryptamine (serotonin) receptor 2C, G protein-coupled-like 1 [K04157]
* htr2b (119028627): 5-hydroxytryptamine receptor 2B isoform X1 [K04157]
* htr4 (119007386): 5-hydroxytryptamine receptor 4 isoform X1 [K04160]
* 119008125: 5-hydroxytryptamine receptor 4-like [K04160]
* 119028483: 5-hydroxytryptamine receptor 4 [K04160]
* si:dkey-247m21.3 (119030503): 5-hydroxytryptamine receptor 4 [K04160]
* htr5ab (119008288): 5-hydroxytryptamine (serotonin) receptor 5A, genome duplicate b [K04161]
* htr6 (119023391): 5-hydroxytryptamine receptor 6 [K04162]
* htr7c (119018933): 5-hydroxytryptamine receptor 7 [K04163]
* 119033689: 5-hydroxytryptamine receptor 7 [K04163]
* mc4r (119008255): melanocortin 4 receptor [K04202]
* oprd1b (119005336): delta-type opioid receptor [K04213]
* oprd1a (119017433): delta-type opioid receptor [K04213]
* 119008246: kappa-type opioid receptor [K04214]
* oprk1 (119011912): kappa-type opioid receptor [K04214]
* oprm1 (119033942): mu-type opioid receptor [K04215]
* oprl1 (119023461): nociceptin receptor [K04216]
* tacr1a (119018924): tachykinin receptor 1a isoform X1 [K04222]
* 119030063: substance-P receptor-like [K04222]
* tacr2 (119018801): substance-K receptor [K04223]
* tacr3l (119013306): tachykinin receptor 3-like [K04224]
* tacr3a (119028872): tachykinin receptor 3a isoform X1 [K04224]
* adora1b (119023569): adenosine receptor A1b [K04265]
* adora2aa (119020174): adenosine A2a receptor a [K04266]
* adora2ab (119030587): adenosine A2a receptor b isoform X1 [K04266]
* adora2b (119031439): adenosine receptor A2b [K04267]
* 119004630: adenosine receptor A3 [K04268]
* 119030424: P2Y purinoceptor 2 [K04269]
* p2ry1 (119010040): P2Y purinoceptor 1 [K04270]
* 119022359: P2Y purinoceptor 1-like [K04270]
* p2ry4 (119007347): P2Y purinoceptor 4 [K04271]
* 119027460: P2Y purinoceptor 4 [K04271]
* 119030411: P2Y purinoceptor 6 [K04272]
* p2ry12 (119031735): P2Y purinoceptor 12 [K04298]
* 119011561: cAMP-dependent protein kinase catalytic subunit beta [K04345; EC 2.7.11.11]
* prkacaa (119014564): protein kinase, cAMP-dependent, catalytic, alpha, genome duplicate a isoform X1 [K04345; EC 2.7.11.11]
* prkacab (119018496): cAMP-dependent protein kinase catalytic subunit alpha [K04345; EC 2.7.11.11]
* prkacba (119028389): protein kinase, cAMP-dependent, catalytic, beta a isoform X1 [K04345; EC 2.7.11.11]
* gng12a (119011437): guanine nucleotide-binding protein G(I)/G(S)/G(O) subunit gamma-12a isoform X1 [K04347]
* 119013498: guanine nucleotide-binding protein G(I)/G(S)/G(O) subunit gamma-7-like [K04347]
* gng12b (119029024): guanine nucleotide-binding protein G(I)/G(S)/G(O) subunit gamma-12 [K04347]
* gnao1b (119018146): guanine nucleotide binding protein (G protein), alpha activating activity polypeptide O, b [K04534]
* gnao1a (119023980): guanine nucleotide binding protein (G protein), alpha activating activity polypeptide O, a isoform X1 [K04534]
* gnb1b (119020693): guanine nucleotide binding protein (G protein), beta polypeptide 1b [K04536]
* gnb1a (119022901): guanine nucleotide-binding protein G(I)/G(S)/G(T) subunit beta-1 [K04536]
* gnb2 (119031850): guanine nucleotide-binding protein G(I)/G(S)/G(T) subunit beta-2 [K04537]
* 119028980: guanine nucleotide-binding protein subunit beta-4 [K04538]
* gnb5b (119018681): guanine nucleotide-binding protein subunit beta-5b [K04539]
* gnb5a (119023696): guanine nucleotide-binding protein subunit beta-5a [K04539]
* gng3 (119031527): guanine nucleotide-binding protein G(I)/G(S)/G(O) subunit gamma-3 [K04540]
* 119034185: guanine nucleotide-binding protein G(I)/G(S)/G(O) subunit gamma-4 [K04541]
* 119010531: guanine nucleotide-binding protein G(I)/G(S)/G(O) subunit gamma-5-like [K04542]
* si:dkey-204f11.64 (119014196): guanine nucleotide-binding protein G(I)/G(S)/G(O) subunit gamma-5 [K04542]
* 119028411: guanine nucleotide-binding protein G(I)/G(S)/G(O) subunit gamma-5 [K04542]
* gng7 (119004943): guanine nucleotide-binding protein G(I)/G(S)/G(O) subunit gamma-7 [K04543]
* gng8 (119030905): guanine nucleotide-binding protein G(I)/G(S)/G(O) subunit gamma-8 [K04544]
* si:ch211-286b5.5 (119028156): guanine nucleotide-binding protein G(I)/G(S)/G(O) subunit gamma-10 [K04545]
* gng10 (119030080): guanine nucleotide-binding protein G(I)/G(S)/G(O) subunit gamma-10 [K04545]
* gng13a (119012714): guanine nucleotide-binding protein G(I)/G(S)/G(O) subunit gamma-13 [K04547]
* gng13b (119013244): guanine nucleotide-binding protein G(I)/G(S)/G(O) subunit gamma-13 [K04547]
* gngt1 (119014712): guanine nucleotide-binding protein G(T) subunit gamma-T1 [K04548]
* gngt2b (119010183): guanine nucleotide-binding protein G(I)/G(S)/G(O) subunit gamma-T2 [K04549]
* grm1a (119012531): metabotropic glutamate receptor 1 isoform X1 [K04603]
* grm1b (119034234): metabotropic glutamate receptor 1b isoform X1 [K04603]
* grm5b (119006147): metabotropic glutamate receptor 5b [K04604]
* grm5a (119031317): glutamate receptor, metabotropic 5a [K04604]
* grm2a (119020888): metabotropic glutamate receptor 2 [K04605]
* grm2b (119021317): metabotropic glutamate receptor 2 [K04605]
* grm3 (119025028): metabotropic glutamate receptor 3 [K04606]
* grm6b (119020604): glutamate receptor, metabotropic 6b [K04608]
* grm6a (119022952): glutamate receptor, metabotropic 6a [K04608]
* grm7 (119020742): metabotropic glutamate receptor 7 isoform X1 [K04609]
* 119023090: metabotropic glutamate receptor 7-like isoform X1 [K04609]
* grm8b (119024843): glutamate receptor, metabotropic 8b [K04610]
* grm8a (119032589): glutamate receptor, metabotropic 8a isoform X1 [K04610]
* gabbr1a (119005612): gamma-aminobutyric acid type B receptor [K04615]
* 119006779: gamma-aminobutyric acid type B receptor [K04615]
* gabbr1b (119016537): gamma-aminobutyric acid type B receptor [K04615]
* gabbr2 (119017246): gamma-aminobutyric acid type B receptor [K04615]
* 119021036: guanine nucleotide-binding protein G(i) subunit alpha-2-like isoform X1 [K04630]
* 119021196: guanine nucleotide-binding protein G(i) subunit alpha-2 [K04630]
* gnai3 (119022873): guanine nucleotide-binding protein G(i) subunit alpha [K04630]
* 119024653: guanine nucleotide-binding protein G(i) subunit alpha-1 [K04630]
* gnai1 (119032662): guanine nucleotide-binding protein G(i) subunit alpha-1 [K04630]
* 119021085: guanine nucleotide-binding protein G(s) subunit alpha-like isoform X1 [K04632]
* gnas (119022184): guanine nucleotide-binding protein G(s) subunit alpha [K04632]
* 119008535: guanine nucleotide-binding protein G(olf) subunit alpha-like isoform X1 [K04633]
* 119011050: guanine nucleotide-binding protein G(olf) subunit alpha isoform X1 [K04633]
* 119019628: guanine nucleotide-binding protein G(q) subunit alpha [K04634]
* 119030309: guanine nucleotide-binding protein G(q) subunit alpha-like isoform X1 [K04634]
* 119028320: guanine nucleotide-binding protein G(q) subunit alpha isoform X1 [K04635]
* gna11b (119034345): guanine nucleotide-binding protein subunit alpha-11b isoform X1 [K04635]
* chrna3 (119017621): nicotinic acetylcholine receptor alpha-3 [K04805]
* chrna4b (119022965): nicotinic acetylcholine receptor alpha-4 [K04806]
* 119008077: nicotinic acetylcholine receptor alpha-6 [K04808]
* chrna6 (119029330): nicotinic acetylcholine receptor alpha-6 [K04808]
* 119005738: neuronal acetylcholine receptor subunit alpha-7-like isoform X1 [K04809]
* 119007925: neuronal acetylcholine receptor subunit alpha-7-like [K04809]
* chrna11 (119016630): cholinergic receptor, nicotinic, alpha 11 [K04809]
* 119018796: neuronal acetylcholine receptor subunit alpha-7-like isoform X1 [K04809]
* 119025121: neuronal acetylcholine receptor subunit alpha-7 isoform X1 [K04809]
* 119028579: neuronal acetylcholine receptor subunit alpha-7-like [K04809]
* chrnb2 (119006715): nicotinic acetylcholine receptor beta-2 [K04813]
* 119008126: nicotinic acetylcholine receptor beta-2 [K04813]
* chrnb5a (119029507): nicotinic acetylcholine receptor beta-2 [K04813]
* chrnb4 (119017622): nicotinic acetylcholine receptor beta-4 [K04815]
* 119009958: 5-hydroxytryptamine receptor 3A-like [K04819]
* 119010229: uncharacterized protein LOC119010229 [K04819]
* 119010230: 5-hydroxytryptamine receptor 3A-like [K04819]
* 119014313: 5-hydroxytryptamine receptor 3A-like [K04819]
* htr3a (119031325): 5-hydroxytryptamine receptor 3A [K04819]
* slc6a1b (119020728): solute carrier family 6 (neurotransmitter transporter, GABA) member 1 [K05034]
* slc6a1a (119023338): solute carrier family 6 (neurotransmitter transporter, GABA) member 1 [K05034]
* slc6a1l (119032837): solute carrier family 6 (neurotransmitter transporter, GABA) member 1 [K05034]
* slc6a2 (119018809): solute carrier family 6 (neurotransmitter transporter, noradrenalin) member 2 [K05035]
* slc6a3 (119005645): solute carrier family 6 (neurotransmitter transporter, dopamine) member 3 [K05036]
* slc6a4a (119011257): solute carrier family 6 (neurotransmitter transporter, serotonin) member 4 [K05037]
* slc6a4b (119018886): solute carrier family 6 (neurotransmitter transporter, serotonin) member 4 [K05037]
* slc6a9 (119011802): solute carrier family 6 (neurotransmitter transporter, glycine) member 5/9 [K05038]
* slc6a5 (119018705): solute carrier family 6 (neurotransmitter transporter, glycine) member 5/9 [K05038]
* slc6a11b (119020727): solute carrier family 6 (neurotransmitter transporter, GABA) member 11 [K05044]
* 119017227: sodium- and chloride-dependent betaine transporter-like isoform X1 [K05045]
* gabra2a (119005235): gamma-aminobutyric acid receptor subunit alpha [K05175]
* gabra6a (119007049): gamma-aminobutyric acid receptor subunit alpha [K05175]
* 119007941: gamma-aminobutyric acid receptor subunit alpha [K05175]
* gabra4 (119008073): gamma-aminobutyric acid receptor subunit alpha [K05175]
* 119015471: gamma-aminobutyric acid receptor subunit alpha [K05175]
* gabra5 (119028569): gamma-aminobutyric acid receptor subunit alpha [K05175]
* gabra6b (119031829): gamma-aminobutyric acid receptor subunit alpha [K05175]
* gabra1 (119031840): gamma-aminobutyric acid receptor subunit alpha [K05175]
* gabra3 (119031876): gamma-aminobutyric acid receptor subunit alpha [K05175]
* gabrb1 (119005185): gamma-aminobutyric acid receptor subunit beta [K05181]
* gabrb2a (119007046): gamma-aminobutyric acid receptor subunit beta [K05181]
* 119015478: gamma-aminobutyric acid receptor subunit beta [K05181]
* gabrb3 (119028568): gamma-aminobutyric acid receptor subunit beta [K05181]
* 119031956: gamma-aminobutyric acid receptor subunit beta [K05181]
* gabrd (119023084): gamma-aminobutyric acid receptor subunit delta [K05184]
* gabrg1 (119005169): gamma-aminobutyric acid receptor subunit gamma [K05186]
* 119029218: gamma-aminobutyric acid receptor subunit gamma [K05186]
* gabrg2 (119031499): gamma-aminobutyric acid receptor subunit gamma [K05186]
* gabrzb (119033804): gamma-aminobutyric acid receptor subunit pi [K05189]
* 119011985: gamma-aminobutyric acid receptor subunit rho-2-like [K05190]
* gabrr3a (119031142): gamma-aminobutyric acid receptor subunit rho-3a [K05190]
* gabrb4 (119030657): gamma-aminobutyric acid receptor subunit theta [K05192]
* glra1 (119007817): glycine receptor alpha-1 [K05193]
* glra3 (119025947): glycine receptor alpha-3 [K05195]
* glrbb (119008120): glycine receptor beta [K05196]
* 119022301: glycine receptor beta [K05196]
* gria1a (119007241): glutamate receptor 1 [K05197]
* 119031592: glutamate receptor 1 [K05197]
* gria2b (119007739): glutamate receptor 2 [K05198]
* 119024484: glutamate receptor 2 [K05198]
* 119030977: glutamate receptor 3-like isoform X1 [K05199]
* gria4a (119005914): glutamate receptor 4 [K05200]
* gria4b (119031506): glutamate receptor 4 [K05200]
* grik1a (119031788): glutamate receptor, ionotropic kainate 1 [K05201]
* grik1b (119033248): glutamate receptor, ionotropic kainate 1 [K05201]
* grik2 (119006601): glutamate receptor, ionotropic kainate 2 [K05202]
* 119012681: glutamate receptor, ionotropic kainate 2 [K05202]
* grik3 (119006275): glutamate receptor, ionotropic kainate 3 [K05203]
* grik4 (119011240): glutamate receptor, ionotropic kainate 4 [K05204]
* grik5 (119006685): glutamate receptor, ionotropic kainate 5 [K05205]
* 119017205: glutamate receptor, ionotropic kainate 5 [K05205]
* grin1b (119019741): glutamate receptor ionotropic, NMDA 1b isoform X1 [K05208]
* grin1a (119029913): glutamate receptor ionotropic, NMDA 1a isoform X1 [K05208]
* grin2aa (119014584): glutamate receptor ionotropic, NMDA 2A isoform X1 [K05209]
* grin2ba (119013946): glutamate receptor ionotropic, NMDA 2B isoform X1 [K05210]
* grin2bb (119020183): glutamate receptor, ionotropic, N-methyl D-aspartate 2B, genome duplicate b isoform X1 [K05210]
* 119010326: glutamate receptor ionotropic, NMDA 2C-like isoform X1 [K05211]
* grin2ca (119014605): glutamate receptor, ionotropic, N-methyl D-aspartate 2Ca [K05211]
* grin2db (119005709): glutamate receptor ionotropic, NMDA 2D [K05212]
* grin2da (119017376): glutamate receptor ionotropic, NMDA 2D [K05212]
* grin3a (119029476): glutamate receptor ionotropic, NMDA 3A [K05213]
* grin3bb (119028858): glutamate receptor ionotropic, NMDA 3B isoform X1 [K05214]
* grin3ba (119034285): glutamate receptor ionotropic, NMDA 3B isoform X1 [K05214]
* p2rx1 (119030733): P2X purinoceptor 1 isoform X1 [K05215]
* p2rx2 (119020129): P2X purinoceptor 2 [K05216]
* p2rx3a (119007192): P2X purinoceptor 3a [K05217]
* p2rx3b (119010871): P2X purinoceptor 3b [K05217]
* p2rx4b (119019083): P2X purinoceptor 4b [K05218]
* 119030683: P2X purinoceptor 5-like isoform X1 [K05219]
* p2rx5 (119031694): P2X purinoceptor 5 [K05219]
* 119015148: pro-opiomelanocortin-like [K05228]
* 119017367: pro-opiomelanocortin-like [K05228]
* asip2b (119010729): agouti related protein [K05231]
* 119018282: agouti related protein [K05231]
* tac1 (119016509): tachykinin 1 [K05239]
* tac3a (119023447): tachykinin 3 [K05240]
* 119010205: tachykinin 4 [K05241]
* slc1a1 (119027671): solute carrier family 1 (neuronal/epithelial high affinity glutamate transporter), member 1 [K05612]
* slc1a9 (119013276): solute carrier family 1 (glial high affinity glutamate transporter), member 2 [K05613]
* slc1a2a (119018181): solute carrier family 1 (glial high affinity glutamate transporter), member 2 [K05613]
* slc1a2b (119025030): solute carrier family 1 (glial high affinity glutamate transporter), member 2 [K05613]
* slc1a3a (119020215): solute carrier family 1 member 3a [K05614]
* 119030060: excitatory amino acid transporter 1-like [K05614]
* 119011085: solute carrier family 1 (high affinity glutamate/aspartate transporter), member 6 [K05617]
* slc1a6 (119029110): solute carrier family 1 (high affinity glutamate/aspartate transporter), member 6 [K05617]
* slc1a7a (119011613): solute carrier family 1 (glutamate transporter), member 7 [K05618]
* slc1a8a (119029195): solute carrier family 1 (glutamate transporter), member 7 [K05618]
* slc1a7b (119029236): solute carrier family 1 (glutamate transporter), member 7 [K05618]
* slc1a8b (119034380): solute carrier family 1 (glutamate transporter), member 7 [K05618]
* 119010341: D(5)-like dopamine receptor [K05840]
* drd5a (119021314): D(1B) dopamine receptor [K05840]
* 119034127: D(1)-like dopamine receptor [K05840]
* plcb2 (119004923): 1-phosphatidylinositol 4,5-bisphosphate phosphodiesterase beta-2 [K05858; EC 3.1.4.11]
* 119012330: 1-phosphatidylinositol 4,5-bisphosphate phosphodiesterase beta-4-like [K05858; EC 3.1.4.11]
* plcb1l (119013046): 1-phosphatidylinositol 4,5-bisphosphate phosphodiesterase beta-1 isoform X1 [K05858; EC 3.1.4.11]
* plcb3 (119026637): 1-phosphatidylinositol 4,5-bisphosphate phosphodiesterase beta-3 [K05858; EC 3.1.4.11]
* 119034103: 1-phosphatidylinositol 4,5-bisphosphate phosphodiesterase beta-1 [K05858; EC 3.1.4.11]
* gnb3a (119006364): guanine nucleotide-binding protein G(I)/G(S)/G(T) subunit beta-3a isoform X1 [K07825]
* gnb3b (119016911): guanine nucleotide-binding protein G(I)/G(S)/G(T) subunit beta-3b isoform X1 [K07825]
* 119004573: guanine nucleotide-binding protein G(I)/G(S)/G(O) subunit gamma-2 [K07826]
* 119011864: adenylate cyclase type 1-like isoform X1 [K08041; EC 4.6.1.1]
* 119027991: adenylate cyclase type 1-like isoform X1 [K08041; EC 4.6.1.1]
* adcy2a (119006711): adenylate cyclase type 2 isoform X1 [K08042; EC 4.6.1.1]
* adcy2b (119017049): adenylate cyclase type 2b isoform X1 [K08042; EC 4.6.1.1]
* adcy3a (119006468): adenylate cyclase type 3 [K08043; EC 4.6.1.1]
* 119012484: adenylate cyclase type 3-like [K08043; EC 4.6.1.1]
* adcy5 (119026094): adenylate cyclase type 5 isoform X1 [K08045; EC 4.6.1.1]
* 119022541: adenylate cyclase type 6-like isoform X1 [K08046; EC 4.6.1.1]
* 119023298: adenylate cyclase type 6-like isoform X1 [K08046; EC 4.6.1.1]
* adcy7 (119018820): adenylate cyclase type 7 isoform X1 [K08047; EC 4.6.1.1]
* adcy8 (119010641): adenylate cyclase type 8 isoform X1 [K08048; EC 4.6.1.1]
* si:dkey-206f10.1 (119012449): adenylate cyclase type 8 isoform X1 [K08048; EC 4.6.1.1]
* si:ch211-132f19.7 (119015111): adenylate cyclase type 8 isoform X1 [K08048; EC 4.6.1.1]
* adcy9a (119007440): adenylate cyclase type 9 isoform X1 [K08049; EC 4.6.1.1]
* 119014314: adenylate cyclase type 9-like isoform X1 [K08049; EC 4.6.1.1]
* 119014167: MFS transporter, DHA1 family, solute carrier family 18 (vesicular amine transporter), member A1/2 [K08155]
* 119020254: MFS transporter, DHA1 family, solute carrier family 18 (vesicular amine transporter), member A1/2 [K08155]
* slc18a2 (119034093): MFS transporter, DHA1 family, solute carrier family 18 (vesicular amine transporter), member A1/2 [K08155]
* 119031743: P2Y purinoceptor 12-like [K08388]
* 119009539: MFS transporter, ACS family, solute carrier family 17 (sodium-dependent inorganic phosphate cotransporter), member 6/7/8 [K12302]
* slc17a7a (119014284): MFS transporter, ACS family, solute carrier family 17 (sodium-dependent inorganic phosphate cotransporter), member 6/7/8 [K12302]
* slc17a6b (119017953): MFS transporter, ACS family, solute carrier family 17 (sodium-dependent inorganic phosphate cotransporter), member 6/7/8 [K12302]
* 119024116: MFS transporter, ACS family, solute carrier family 17 (sodium-dependent inorganic phosphate cotransporter), member 6/7/8 [K12302]
* slc17a8 (119024146): MFS transporter, ACS family, solute carrier family 17 (sodium-dependent inorganic phosphate cotransporter), member 6/7/8 [K12302]
* 119022195: MFS transporter, ACS family, solute carrier family 17 (sodium-dependent inorganic phosphate cotransporter), member 9 [K12303]
* slc17a9b (119023166): MFS transporter, ACS family, solute carrier family 17 (sodium-dependent inorganic phosphate cotransporter), member 9 [K12303]
* 119015403: high-affinity choline transporter 1-like isoform X1 [K14387]
* 119021443: high affinity choline transporter 1-like [K14387]
* 119027659: high-affinity choline transporter 1-like [K14387]
* 119032726: high affinity choline transporter 1-like isoform X1 [K14387]
* slc18a3b (119010014): MFS transporter, DHA1 family, solute carrier family 18 (vesicular acetylcholine transporter), member A3 [K14636]
* slc18a3a (119033822): MFS transporter, DHA1 family, solute carrier family 18 (vesicular acetylcholine transporter), member A3 [K14636]
* 119012431: solute carrier family 32 (vesicular inhibitory amino acid transporter) [K15015]
* slc32a1 (119021678): solute carrier family 32 (vesicular inhibitory amino acid transporter) [K15015]
* 119023133: solute carrier family 32 (vesicular inhibitory amino acid transporter) [K15015]
* pdyn (119023026): proenkephalin B (prodynorphin) [K15840]
* 119014168: protein kinase C beta type-like isoform X1 [K19662; EC 2.7.11.13]
* 119017686: protein kinase C beta type isoform X1 [K19662; EC 2.7.11.13]
* prkcg (119006482): protein kinase C alpha type isoform X1 [K19663; EC 2.7.11.13]
* 119021902: opioid growth factor receptor [K27951]
* ogfr (119023248): opioid growth factor receptor [K27951]
* ogfrl1 (119033209): opioid growth factor receptor [K27951]
